phenylpropanoids methylation (ice plant) in Chlorella ohadii
Subsystem of Chlorella Ohadii GEM (fayazsoleymani/c_ohadii_GEM), a genome-scale metabolic model of Chlorella ohadii. It holds 4 reactions and 1 gene.
The model file names no subsystems; reactions are grouped by the subsystem or pathway that their identifiers have in BiGG, VMH, KEGG or MetaCyc, so a group may be only a fragment of its pathway.

- quercetin [cytoplasm] + S-adenosyl-L-methionine [cytoplasm] + 0.000922668 prot_KAI7840656.1 [0] -> S-adenosyl-L-homocysteine [cytoplasm] + isorhamnetin [cytoplasm] + H+ [cytoplasm]. quercetin 3'-O-methyltransferase (EC 2.1.1.42), encoded by KAI7843197.1.
- myricetin [cytoplasm] + S-adenosyl-L-methionine [cytoplasm] + 0.000922668 prot_KAI7846059.1 [0] -> S-adenosyl-L-homocysteine [cytoplasm] + laricitrin [cytoplasm] + H+ [cytoplasm]. myricetin 3'-O-methyltransferase;myricetin O-methyltransferase (EC 2.1.1.267), encoded by KAI7843197.1. KEGG R06815.
- laricitrin [cytoplasm] + S-adenosyl-L-methionine [cytoplasm] + 0.000922668 prot_KAI7837710.1 [0] -> S-adenosyl-L-homocysteine [cytoplasm] + syringetin [cytoplasm] + H+ [cytoplasm]. laricitrin 5'-O-methyltransferase;laricitrin O-methyltransferase (EC 2.1.1.267), encoded by KAI7843197.1. KEGG R06816.
- (E)-caffeoyl-CoA [cytoplasm] + S-adenosyl-L-methionine [cytoplasm] + 0.00120615 prot_KAI7837673.1 [0] -> S-adenosyl-L-homocysteine [cytoplasm] + feruloyl-CoA [cytoplasm] + H+ [cytoplasm]. caffeoyl-CoA O-methyltransferase;caffeoyl-CoA-O-methyltransferase;caffeoyl-CoA 3-O-methyltransferase;caffeoyl-CoA 3-O methyltransferase (EC 2.1.1.104), encoded by KAI7843197.1. KEGG R01942.